Amino Acid Metabolism in Brevibacterium album DSM 18261
Subsystem of EMBL GEMs Brevibacterium album DSM 18261, a genome-scale metabolic model of Brevibacterium album DSM 18261. It holds 3 reactions and 4 genes.
The model file names no subsystems; reactions are grouped by the subsystem or pathway that their identifiers have in BiGG, VMH, KEGG or MetaCyc, so a group may be only a fragment of its pathway.

- L-Alanine + H2O + NAD+ => H+ + NADH + Ammonium + Pyruvate in the cytosol. L-alanine dehydrogenase (EC 1.4.1.1), encoded by WP_029088571.1.
- L-Glutamate 5-semialdehyde + H2O + NAD+ => L-Glutamate + 2 H+ + NADH in the cytosol. PUTA3 (EC 1.2.1.88), encoded by WP_084500390.1.
- N2-Acetyl-L-ornithine + L-Glutamate <=> N-Acetyl-L-glutamate + Ornithine in the cytosol. Ornithine transacetylase (EC 2.3.1.35), encoded by WP_029089856.1 or WP_035281345.1.